MapMan bin: Redox homeostasis > thiol-based redox regulation > thioredoxin activities > H-type thioredoxin
Species: Beta vulgaris subsp. vulgaris
Database: MapMan bin assignment (MapMan store resource 534)
Identifier: 10.4.3.2
Parent bin: Redox homeostasis > thiol-based redox regulation > thioredoxin activities

Genes assigned to this bin (13):
bv1_006600_jood, bv1_006610_fzga, bv2_033300_uwzk, bv2_038640_hmzt, bv2_040490_skyo, bv4_092200_ypra, bv6_129610_fzex, bv6_154800_gotm, bv6_154810_daap, bv6_154820_tuhg, bv7_156730_dwyz, bv8_186730_iihw, bv_035610_zmci
